# C-type lectin receptor signaling pathway - Hirundo rustica (Barn swallow)
KEGG pathway hrt04625
Organism: Hirundo rustica (Barn swallow) (Eukaryotes > Animals > Birds > Passeriformes)
Genes are placed on KEGG's reference pathway by orthology. The organism may not use every step.
Class: Organismal Systems > Immune system

## Interactions and regulation (reference wiring, genes placed by orthology)
* LSP1 indirectly activates HRAS group (HRAS, KRAS, NRAS, MRAS, RRAS2) by phosphorylation.
* HRAS group activates RAF1.
* RAF1 activates RELA by phosphorylation.
* RELA induces expression of IL12B/120752683 [IL12B] and 120763993 [IL1B].
* Calcium cation activates CALM2/CALM1/120752036 [CALM].
* CALM2/CALM1/120752036 [CALM] activates PPP3CA group (PPP3CA, PPP3CB, PPP3CC, PPP3R1).
* PPP3CA group activates NFATC1/NFATC2/NFATC3 by dephosphorylation.
* NFATC1/NFATC2/NFATC3 induces expression of IL10, EGR2/EGR3 and PTGS2.
* CBLB inhibits SYK by ubiquitination.
* SYK activates PLCG2.
* SYK binds PTPN11.
* SYK indirectly activates MAP3K14 by phosphorylation.
* PLCG2 activates D-myo-Inositol 1,4,5-trisphosphate and Diacylglycerol.
* D-myo-Inositol 1,4,5-trisphosphate activates ITPR1/ITPR2/ITPR3.
* MAP3K14 activates CHUK by phosphorylation.
* CHUK activates NFKB2 by phosphorylation.
* SYK activates CARD9.
* CARD9 binds BCL10.
* BCL10 binds 120758555 [MALT1].
* PRKCD activates MAPK1.
* PRKCD activates CARD9 by phosphorylation.
* MAPK1 indirectly activates Hydrogen peroxide/Hydroxyl radical.
* The complex of CARD9 + BCL10 + 120758555 [MALT1] activates CHUK/IKBKB, MAPK11 group (MAPK11, MAPK12, MAPK13, MAPK14), MAPK10/MAPK8/MAPK9 and MAPK1.
* MAPK1 activates 120756728 [JUN]/120756742 [JUN] by phosphorylation.
* MAPK10/MAPK8/MAPK9 activates 120756728 [JUN]/120756742 [JUN] by phosphorylation.
* MAPK11 group activates 120756728 [JUN]/120756742 [JUN] by phosphorylation.
* CHUK/IKBKB phosphorylates NFKBIA.
* NFKBIA dissociates from the complex of NFKB1 + RELA.
* The complex of CARD9 + BCL10 + 120758555 [MALT1] activates CHUK/IKBKB, MAPK11 group, MAPK10/MAPK8/MAPK9 and MAPK1.
* CHUK/IKBKB phosphorylates NFKBIA.
* NFKBIA dissociates from the complex of NFKB1 + RELA.
* RELA binds NFKB1.
* 120756728 [JUN]/120756742 [JUN] induces expression of IL12B/120752683 [IL12B].
* The complex of NFKB1 + RELA induces expression of 120763993 [IL1B], IL6, IL12B/120752683 [IL12B], IL10 and IL23A.
* LSP1 binds ARHGEF12.
* LSP1 indirectly activates SRC.
* ARHGEF12 activates HRAS group and RHOA.
* RHOA indirectly activates PAK1.
* PAK1 activates RAF1 by phosphorylation.
* RAF1 binds KSR1 and PLK3.
* SRC activates RAF1 by phosphorylation.
* MAPKAPK2 activates LSP1 by phosphorylation.
* LSP1 binds IKBKE and CYLD/120750976 [CYLD].
* IKBKE activates STAT1 by phosphorylation.
* IKBKE inhibits CYLD/120750976 [CYLD] by phosphorylation.
* The complex of NFKB1 + RELA induces expression of IL6, IL10 and IL12B/120752683 [IL12B].
* STAT1 binds STAT2.
* The complex of NFKB1 + RELA induces expression of IL6, IL23A and 120763993 [IL1B].
* The complex of STAT2 + STAT1 induces expression of IL17D.
* The complex of CARD9 + BCL10 + 120758555 [MALT1] activates CHUK/IKBKB.
* The complex of CARD9 + BCL10 + 120758555 [MALT1] indirectly activates PIK3CA group (PIK3CA, PIK3CB, PIK3CD, PIK3R3, PIK3R2, PIK3R1).
* PIK3CA group indirectly activates AKT3/AKT1/120748068 [AKT].
* AKT3/AKT1/120748068 [AKT] activates MDM2 by phosphorylation.
* CHUK/IKBKB phosphorylates NFKBIA.
* NFKBIA dissociates from the complex of NFKB1 + RELA.
* MDM2 binds IRF1.
* NFKB1 induces expression of IL10 and 120757848 [CCL17].
* NFKB1 represses expression of IL6, IL12B/120752683 [IL12B] and IL23A.
* The complex of MDM2 + IRF1 represses expression of IL12B/120752683 [IL12B].
* The complex of CARD9 + BCL10 + 120758555 [MALT1] activates CHUK/IKBKB.
* NFKB1 binds RELA.
* The complex of NFKB1 + RELA induces expression of IL6, IL23A, IL12B/120752683 [IL12B] and 120763993 [IL1B].
* NFATC1/NFATC2/NFATC3 induces expression of IL17D.

## Genes
* PIK3CA (120756929): phosphatidylinositol 4,5-bisphosphate 3-kinase catalytic subunit alpha isoform [K00922; EC 2.7.1.153]
* PIK3CB (120757477): phosphatidylinositol 4,5-bisphosphate 3-kinase catalytic subunit beta isoform [K00922; EC 2.7.1.153]
* PIK3CD (120762378): LOW QUALITY PROTEIN: phosphatidylinositol 4,5-bisphosphate 3-kinase catalytic subunit delta isoform [K00922; EC 2.7.1.153]
* CALM2 (120751213): calmodulin-2 [K02183]
* 120752036: calmodulin, striated muscle-like [K02183]
* CALM1 (120753594): calmodulin-1 [K02183]
* NFKB1 (120752794): nuclear factor NF-kappa-B p105 subunit [K02580]
* PIK3R3 (120756367): phosphatidylinositol 3-kinase regulatory subunit gamma isoform X1 [K02649]
* PIK3R2 (120763569): phosphatidylinositol 3-kinase regulatory subunit beta [K02649]
* PIK3R1 (120765192): phosphatidylinositol 3-kinase regulatory subunit alpha isoform X1 [K02649]
* HRAS (120753590): GTPase HRas [K02833]
* PPP3CA (120752669): serine/threonine-protein phosphatase 2B catalytic subunit [K04348; EC 3.1.3.16]
* PPP3CB (120756095): serine/threonine-protein phosphatase 2B catalytic subunit [K04348; EC 3.1.3.16]
* PPP3CC (120764008): serine/threonine-protein phosphatase 2B catalytic subunit [K04348; EC 3.1.3.16]
* RAF1 (120758250): RAF proto-oncogene serine/threonine-protein kinase isoform X1 [K04366; EC 2.7.11.1]
* MAPK1 (120760754): mitogen-activated protein kinase 1 [K04371; EC 2.7.11.24]
* PAK1 (120748427): serine/threonine-protein kinase PAK 1 [K04409; EC 2.7.11.1]
* MAPK10 (120752924): mitogen-activated protein kinase 10 isoform X1 [K04440; EC 2.7.11.24]
* MAPK8 (120755638): mitogen-activated protein kinase 8 isoform X1 [K04440; EC 2.7.11.24]
* MAPK9 (120759043): mitogen-activated protein kinase 9 isoform X1 [K04440; EC 2.7.11.24]
* MAPK11 (120751527): mitogen-activated protein kinase 11 isoform X1 [K04441; EC 2.7.11.24]
* MAPK12 (120751528): mitogen-activated protein kinase 12 isoform X1 [K04441; EC 2.7.11.24]
* MAPK13 (120762702): mitogen-activated protein kinase 13 isoform X2 [K04441; EC 2.7.11.24]
* MAPK14 (120762703): mitogen-activated protein kinase 14 isoform X1 [K04441; EC 2.7.11.24]
* MAPKAPK2 (120762891): MAP kinase-activated protein kinase 2 [K04443; EC 2.7.11.1]
* NFATC1 (120750833): nuclear factor of activated T-cells, cytoplasmic 1 [K04446]
* 120756728: transcription factor Jun [K04448]
* 120756742: transcription factor Jun [K04448]
* 120748068: RAC-beta serine/threonine-protein kinase [K04456; EC 2.7.11.1]
* AKT3 (120749824): RAC-gamma serine/threonine-protein kinase [K04456; EC 2.7.11.1]
* AKT1 (120754015): RAC-alpha serine/threonine-protein kinase isoform X1 [K04456; EC 2.7.11.1]
* MAP3K14 (120763856): mitogen-activated protein kinase kinase kinase 14 isoform X1 [K04466; EC 2.7.11.25]
* CHUK (120755651): inhibitor of nuclear factor kappa-B kinase subunit alpha [K04467; EC 2.7.11.10]
* NFKB2 (120755595): nuclear factor of kappa light polypeptide gene enhancer in B-cells 2 [K04469]
* RHOA (120758077): transforming protein RhoA [K04513]
* 120763993: interleukin-1 beta-like isoform X1 [K04519]
* NFKBIA (120754750): NF-kappa-B inhibitor alpha [K04734]
* RELA (120747638): transcription factor p65 [K04735]
* ITPR1 (120758348): inositol 1,4,5-trisphosphate receptor type 1 [K04958]
* ITPR2 (120751508): inositol 1,4,5-triphosphate receptor type 2 [K04959]
* ITPR3 (120762731): inositol 1,4,5-triphosphate receptor type 3 [K04960]
* IL6 (120751263): interleukin 6 [K05405]
* 120752683: interleukin-12 subunit beta-like [K05425]
* IL12B (120759324): interleukin-12 subunit beta [K05425]
* IL23A (120764391): interleukin 23 subunit alpha [K05426]
* IL10 (120762975): interleukin-10 [K05443]
* IL17D (120748619): interleukin 17D [K05492]
* SRC (120760123): proto-oncogene tyrosine-protein kinase Src isoform X1 [K05704; EC 2.7.10.2]
* SYK (120765794): tyrosine-protein kinase SYK [K05855; EC 2.7.10.2]
* PLCG2 (120757825): 1-phosphatidylinositol 4,5-bisphosphate phosphodiesterase gamma-2 isoform X1 [K05859; EC 3.1.4.11]
* PRKCD (120758436): protein kinase C delta type isoform X1 [K06068; EC 2.7.11.13]
* PPP3R1 (120749962): serine/threonine-protein phosphatase 2B regulatory subunit [K06268]
* MDM2 (120751367): E3 ubiquitin-protein ligase Mdm2 isoform X1 [K06643; EC 2.3.2.27]
* IKBKB (120764068): inhibitor of nuclear factor kappa-B kinase subunit beta [K07209; EC 2.7.11.10]
* IKBKE (120762934): inhibitor of nuclear factor kappa-B kinase subunit epsilon [K07211; EC 2.7.11.10]
* PTPN11 (120760473): tyrosine-protein phosphatase non-receptor type 11 [K07293; EC 3.1.3.48]
* BCL10 (120756864): B-cell CLL/lymphoma 10 [K07368]
* 120758555: mucosa-associated lymphoid tissue lymphoma translocation protein 1-like isoform X1 [K07369; EC 3.4.22.-]
* ARHGEF12 (120762502): rho guanine nucleotide exchange factor 12 isoform X1 [K07532]
* KRAS (120751789): GTPase KRas [K07827]
* NRAS (120762833): GTPase NRas [K07828]
* RRAS2 (120754077): ras-related protein R-Ras2 [K07830]
* MRAS (120755007): ras-related protein M-Ras isoform X1 [K07831]
* 120750976: ubiquitin carboxyl-terminal hydrolase CYLD [K08601; EC 3.4.19.12]
* CYLD (120757647): ubiquitin carboxyl-terminal hydrolase CYLD [K08601; EC 3.4.19.12]
* PLK3 (120756779): serine/threonine-protein kinase PLK3 [K08862; EC 2.7.11.21]
* IRF1 (120759422): interferon regulatory factor 1 [K09444]
* STAT1 (120755497): signal transducer and activator of transcription 1 [K11220]
* STAT2 (120764444): signal transducer and activator of transcription 2 [K11221]
* PTGS2 (120756852): prostaglandin-endoperoxide synthase 2 [K11987; EC 1.14.99.1]
* EGR2 (120755943): early growth response protein 2 [K12496]
* EGR3 (120764011): early growth response protein 3 [K12497]
* CARD9 (120761733): caspase recruitment domain-containing protein 9 [K12794]
* LSP1 (120753667): lymphocyte-specific protein 1 [K14957]
* KSR1 (120761254): LOW QUALITY PROTEIN: kinase suppressor of Ras 1 [K14958]
* NFATC2 (120760183): nuclear factor of activated T-cells, cytoplasmic 2 [K17332]
* NFATC3 (120757612): nuclear factor of activated T-cells, cytoplasmic 3 [K17333]
* 120757848: C-C motif chemokine 17 [K21083]
* CBLB (120748876): E3 ubiquitin-protein ligase CBL-B isoform X1 [K22517; EC 2.3.2.27]
